Pathway: Thiamine metabolism - Emergencia sp. JLR.KK010
KEGG pathway emj00730
Organism: Emergencia sp. JLR.KK010 (Prokaryotes > Bacteria > Clostridia > Emergencia)
Derived from the reference map by orthology, which does not show that the pathway is active here.
Only part of this genome's gene assignments is listed here.
Class: Metabolism > Metabolism of cofactors and vitamins

[Thiamine biosynthesis, prokaryotes, AIR (+ DXP/tyrosine) => TMP/TPP (module M00127, partly present)]
1) Sulfur-carrier protein => Adenylyl-[sulfur-carrier protein]. Sulfur-carrier protein + ATP <=> Adenylyl-[sulfur-carrier protein] + Diphosphate (R07459, EC 2.7.7.73). Catalysed by sulfur carrier protein ThiS adenylyltransferase: thiF (V1225_02120).
2) Adenylyl-[sulfur-carrier protein] => Thiocarboxy-[sulfur-carrier protein]. [Enzyme]-S-sulfanylcysteine + Adenylyl-[sulfur-carrier protein] + Reduced acceptor <=> AMP + Thiocarboxy-[sulfur-carrier protein] + [Enzyme]-cysteine + Acceptor (R07461, EC 2.8.1.4). Catalysed by tRNA uracil 4-sulfurtransferase: thiI (V1225_07510).
3) New starting compound: L-Tyrosine => Iminoglycine. L-Tyrosine + S-Adenosyl-L-methionine + Reduced acceptor <=> Iminoglycine + 4-Cresol + 5'-Deoxyadenosine + L-Methionine + Acceptor (R10246, EC 4.1.99.19). Catalysed by 2-iminoacetate synthase: thiH (V1225_02110), hydG (V1225_11940).
4) 1-Deoxy-D-xylulose 5-phosphate + Iminoglycine + Thiocarboxy-[sulfur-carrier protein] => 2-[(2R,5Z)-2-Carboxy-4-methylthiazol-5(2H)-ylidene]ethyl phosphate. 1-Deoxy-D-xylulose 5-phosphate + Iminoglycine + Thiocarboxy-[sulfur-carrier protein] <=> 2-[(2R,5Z)-2-Carboxy-4-methylthiazol-5(2H)-ylidene]ethyl phosphate + Sulfur-carrier protein + 2 H2O (R10247, EC 2.8.1.10). Catalysed by thiazole synthase: V1225_02115.
5) 2-[(2R,5Z)-2-Carboxy-4-methylthiazol-5(2H)-ylidene]ethyl phosphate => 2-(2-Carboxy-4-methylthiazol-5-yl)ethyl phosphate. Reaction R09977.
6) New starting compound: Aminoimidazole ribotide => 4-Amino-2-methyl-5-(phosphooxymethyl)pyrimidine. Aminoimidazole ribotide + S-Adenosyl-L-methionine <=> 4-Amino-2-methyl-5-(phosphooxymethyl)pyrimidine + 5'-Deoxyadenosine + L-Methionine + Formate + CO (R03472, EC 4.1.99.17). Catalysed by phosphomethylpyrimidine synthase: thiC (V1225_04390).
7) 4-Amino-2-methyl-5-(phosphooxymethyl)pyrimidine => 4-Amino-5-hydroxymethyl-2-methylpyrimidine diphosphate. ATP + 4-Amino-2-methyl-5-(phosphooxymethyl)pyrimidine <=> ADP + 4-Amino-5-hydroxymethyl-2-methylpyrimidine diphosphate (R04509, EC 2.7.4.7). Catalysed by hydroxymethylpyrimidine/phosphomethylpyrimidine kinase: thiD (V1225_03530).
8) 4-Amino-5-hydroxymethyl-2-methylpyrimidine diphosphate + 2-(2-Carboxy-4-methylthiazol-5-yl)ethyl phosphate => Thiamin monophosphate. Reaction R10712.
9) Thiamin monophosphate => Thiamin diphosphate. Reaction R00617.

[Further reactions]
- Thiamin monophosphate => Thiamine. Thiamin monophosphate + H2O <=> Thiamine + Orthophosphate (R02135, EC 3.1.3.100). Catalysed by ribosome biogenesis GTPase / thiamine phosphate phosphatase: rsgA (V1225_10790).
- 4-Amino-5-hydroxymethyl-2-methylpyrimidine => 4-Amino-2-methyl-5-(phosphooxymethyl)pyrimidine. ATP + 4-Amino-5-hydroxymethyl-2-methylpyrimidine <=> ADP + 4-Amino-2-methyl-5-(phosphooxymethyl)pyrimidine (R03471, EC 2.7.1.49). Catalysed by hydroxymethylpyrimidine/phosphomethylpyrimidine kinase: thiD.
- Thiamin diphosphate => Thiamin monophosphate. Thiamin diphosphate + H2O <=> Thiamin monophosphate + Orthophosphate (R00615, EC 3.6.1.-). Catalysed by ribosome biogenesis GTPase / thiamine phosphate phosphatase: rsgA.
- D-Glyceraldehyde 3-phosphate + Pyruvate => 1-Deoxy-D-xylulose 5-phosphate. Pyruvate + D-Glyceraldehyde 3-phosphate <=> 1-Deoxy-D-xylulose 5-phosphate + CO2 (R05636, EC 2.2.1.7). Catalysed by 1-deoxy-D-xylulose-5-phosphate synthase: dxs (V1225_09860).
